# Aminopeptidase N (Anpep, UniProt Q9JHP4)

Organism: Rattus norvegicus
EC: 3.4.11.2
Copies in the complex: 2

## Function
Broad specificity aminopeptidase which plays a role in the final digestion of peptides generated from hydrolysis of proteins by gastric and pancreatic proteases. Also involved in the processing of various peptides including peptide hormones, such as angiotensin III and IV, neuropeptides, and chemokines. May also be involved the cleavage of peptides bound to major histocompatibility complex class II molecules of antigen presenting cells. May have a role in angiogenesis and promote cholesterol crystallization.

## Reactions catalysed
Methyl-S-Cysteinylglycine + Water => Methyl-S-cystein + Glycine
Cysteinylglycine + Water => L-Cysteine + Glycine